Pathway: Purine metabolism - Faecalibacter bovis
KEGG pathway fbo00230
Organism: Faecalibacter bovis (Prokaryotes > Bacteria > Bacteroidota > Faecalibacter)
Projected from a reference pathway through KEGG orthologs, so not all of it need apply to this organism.
Class: Metabolism > Nucleotide metabolism

[De novo purine biosynthesis, PRPP + glutamine => IMP (module M00048, complete in this genome)]
1) 5-Phospho-alpha-D-ribose 1-diphosphate + L-Glutamine => 5-Phosphoribosylamine. 5-Phosphoribosylamine + Diphosphate + L-Glutamate <=> L-Glutamine + 5-Phospho-alpha-D-ribose 1-diphosphate + H2O (R01072, EC 2.4.2.14). Catalysed by amidophosphoribosyltransferase: J9309_00650.
2) 5-Phosphoribosylamine => 5'-Phosphoribosylglycinamide. ATP + 5-Phosphoribosylamine + Glycine <=> ADP + Orthophosphate + 5'-Phosphoribosylglycinamide (R04144, EC 6.3.4.13). Catalysed by phosphoribosylamine---glycine ligase: purD (J9309_00605).
3) 5'-Phosphoribosylglycinamide => 5'-Phosphoribosyl-N-formylglycinamide. 10-Formyltetrahydrofolate + 5'-Phosphoribosylglycinamide <=> Tetrahydrofolate + 5'-Phosphoribosyl-N-formylglycinamide (R04325, EC 2.1.2.2). Catalysed by phosphoribosylglycinamide formyltransferase 1: purN (J9309_00615), J9309_13180.
4) 5'-Phosphoribosyl-N-formylglycinamide => 2-(Formamido)-N1-(5'-phosphoribosyl)acetamidine. ATP + 5'-Phosphoribosyl-N-formylglycinamide + L-Glutamine + H2O <=> ADP + Orthophosphate + 2-(Formamido)-N1-(5'-phosphoribosyl)acetamidine + L-Glutamate (R04463, EC 6.3.5.3). Catalysed by phosphoribosylformylglycinamidine synthase: J9309_00660.
5) 2-(Formamido)-N1-(5'-phosphoribosyl)acetamidine => Aminoimidazole ribotide. ATP + 2-(Formamido)-N1-(5'-phosphoribosyl)acetamidine <=> ADP + Orthophosphate + Aminoimidazole ribotide (R04208, EC 6.3.3.1). Catalysed by phosphoribosylformylglycinamidine cyclo-ligase: J9309_00645.
6) Aminoimidazole ribotide => 5-Carboxyamino-1-(5-phospho-D-ribosyl)imidazole. ATP + Aminoimidazole ribotide + HCO3- <=> ADP + Orthophosphate + 5-Carboxyamino-1-(5-phospho-D-ribosyl)imidazole (R07404, EC 6.3.4.18). Catalysed by 5-(carboxyamino)imidazole ribonucleotide synthase: J9309_06025.
7) 5-Carboxyamino-1-(5-phospho-D-ribosyl)imidazole <=> 1-(5-Phospho-D-ribosyl)-5-amino-4-imidazolecarboxylate (R07405, EC 5.4.99.18). Catalysed by 5-(carboxyamino)imidazole ribonucleotide mutase: purE (J9309_06020).
8) 1-(5-Phospho-D-ribosyl)-5-amino-4-imidazolecarboxylate <=> 1-(5'-Phosphoribosyl)-5-amino-4-(N-succinocarboxamide)-imidazole. ATP + 1-(5-Phospho-D-ribosyl)-5-amino-4-imidazolecarboxylate + L-Aspartate <=> ADP + Orthophosphate + 1-(5'-Phosphoribosyl)-5-amino-4-(N-succinocarboxamide)-imidazole (R04591, EC 6.3.2.6). Catalysed by phosphoribosylaminoimidazole-succinocarboxamide synthase: J9309_00655.
9) 1-(5'-Phosphoribosyl)-5-amino-4-(N-succinocarboxamide)-imidazole <=> 1-(5'-Phosphoribosyl)-5-amino-4-imidazolecarboxamide. 1-(5'-Phosphoribosyl)-5-amino-4-(N-succinocarboxamide)-imidazole <=> Fumarate + 1-(5'-Phosphoribosyl)-5-amino-4-imidazolecarboxamide (R04559, EC 4.3.2.2). Catalysed by adenylosuccinate lyase: J9309_10080.
10) 1-(5'-Phosphoribosyl)-5-amino-4-imidazolecarboxamide => 1-(5'-Phosphoribosyl)-5-formamido-4-imidazolecarboxamide. 10-Formyltetrahydrofolate + 1-(5'-Phosphoribosyl)-5-amino-4-imidazolecarboxamide <=> Tetrahydrofolate + 1-(5'-Phosphoribosyl)-5-formamido-4-imidazolecarboxamide (R04560, EC 2.1.2.3). Catalysed by phosphoribosylaminoimidazolecarboxamide formyltransferase / IMP cyclohydrolase: purH (J9309_00610).
11) 1-(5'-Phosphoribosyl)-5-formamido-4-imidazolecarboxamide <=> IMP. IMP + H2O <=> 1-(5'-Phosphoribosyl)-5-formamido-4-imidazolecarboxamide (R01127, EC 3.5.4.10). Catalysed by phosphoribosylaminoimidazolecarboxamide formyltransferase / IMP cyclohydrolase: purH.

[Guanine ribonucleotide biosynthesis, IMP => GDP,GTP (module M00050, complete in this genome)]
1) IMP => Xanthosine 5'-phosphate. IMP + NAD+ + H2O <=> Xanthosine 5'-phosphate + NADH + H+ (R01130, EC 1.1.1.205). Catalysed by IMP dehydrogenase: guaB (J9309_01890).
2) Xanthosine 5'-phosphate => GMP. ATP + Xanthosine 5'-phosphate + Ammonia <=> AMP + Diphosphate + GMP (R01230, EC 6.3.5.2). Catalysed by GMP synthase (glutamine-hydrolysing): guaA (J9309_00580). Alternatively: ATP + Xanthosine 5'-phosphate + L-Glutamine + H2O <=> AMP + Diphosphate + GMP + L-Glutamate (R01231, EC 6.3.5.2). Catalysed by GMP synthase (glutamine-hydrolysing): guaA.
3) GMP <=> GDP. ATP + GMP <=> ADP + GDP (R00332, EC 2.7.4.8). Catalysed by guanylate kinase: gmk (J9309_01250).
4) GDP <=> GTP. ATP + GDP <=> ADP + GTP (R00330, EC 2.7.4.6). Catalysed by nucleoside-diphosphate kinase: J9309_06535.

[Adenine ribonucleotide biosynthesis, IMP => ADP,ATP (module M00049, complete in this genome)]
1) IMP => N6-(1,2-Dicarboxyethyl)-AMP. GTP + IMP + L-Aspartate <=> GDP + Orthophosphate + N6-(1,2-Dicarboxyethyl)-AMP (R01135, EC 6.3.4.4). Catalysed by adenylosuccinate synthase: J9309_10090.
2) N6-(1,2-Dicarboxyethyl)-AMP => AMP. N6-(1,2-Dicarboxyethyl)-AMP <=> Fumarate + AMP (R01083, EC 4.3.2.2). Catalysed by adenylosuccinate lyase: J9309_10080.
3) AMP <=> ADP. ATP + AMP <=> 2 ADP (R00127, EC 2.7.4.3). Catalysed by adenylate kinase: J9309_02165.
4) ADP <=> ATP. ATP + NDP <=> ADP + Nucleoside triphosphate (R00331, EC 2.7.4.6). Catalysed by nucleoside-diphosphate kinase: J9309_06535.

[Deoxyribonucleotide biosynthesis, ADP/GDP/CDP/UDP => dATP/dGTP/dCTP/dUTP (module M00053, complete in this genome)]
1) ADP => dADP. dADP + Thioredoxin disulfide + H2O <=> Thioredoxin + ADP (R02017, EC 1.17.4.1). Catalysed by ribonucleoside-diphosphate reductase alpha chain: J9309_00390; ribonucleoside-diphosphate reductase beta chain: J9309_00395.
2) dADP <=> dATP. ATP + dADP <=> ADP + dATP (R01137, EC 2.7.4.6). Catalysed by nucleoside-diphosphate kinase: J9309_06535.
3) New starting compound: GDP => dGDP. dGDP + Thioredoxin disulfide + H2O <=> GDP + Thioredoxin (R02019, EC 1.17.4.1). Catalysed by ribonucleoside-diphosphate reductase alpha chain: J9309_00390; ribonucleoside-diphosphate reductase beta chain: J9309_00395.
4) dGDP <=> dGTP. ATP + dGDP <=> ADP + dGTP (R01857, EC 2.7.4.6). Catalysed by nucleoside-diphosphate kinase: J9309_06535.
5) New starting compound: CDP => dCDP. dCDP + Thioredoxin disulfide + H2O <=> Thioredoxin + CDP (R02024, EC 1.17.4.1). Catalysed by ribonucleoside-diphosphate reductase alpha chain: J9309_00390; ribonucleoside-diphosphate reductase beta chain: J9309_00395.
6) dCDP => dCTP. ATP + dCDP <=> ADP + dCTP (R02326, EC 2.7.4.6). Catalysed by nucleoside-diphosphate kinase: J9309_06535.
7) New starting compound: UDP => dUDP. dUDP + Thioredoxin disulfide + H2O <=> Thioredoxin + UDP (R02018, EC 1.17.4.1). Catalysed by ribonucleoside-diphosphate reductase alpha chain: J9309_00390; ribonucleoside-diphosphate reductase beta chain: J9309_00395.
8) dUDP => dUTP. ATP + dUDP <=> ADP + dUTP (R02331, EC 2.7.4.6). Catalysed by nucleoside-diphosphate kinase: J9309_06535.

[Guanine ribonucleotide degradation, GMP => Urate (module M00959, partly present)]
1) GMP => Guanosine. GMP + H2O <=> Guanosine + Orthophosphate (R01227, EC 3.1.3.5). Catalysed by 5'-nucleotidase: J9309_11910; 5'/3'-nucleotidase: surE (J9309_02215).
2) Guanosine <=> Guanine. Guanosine + Orthophosphate <=> Guanine + alpha-D-Ribose 1-phosphate (R02147, EC 2.4.2.1). Catalysed by purine-nucleoside phosphorylase: J9309_13360.
3) Guanine => Xanthine. Reaction R01676. No gene is listed for this step.
4) Xanthine => Urate. Reaction R02103 or R02107. No gene is listed for this step.

[Further reactions]
- IMP => Inosine. IMP + H2O <=> Inosine + Orthophosphate (R01126, EC 3.1.3.5). Catalysed by 5'-nucleotidase: J9309_11910; 5'/3'-nucleotidase: surE.
- AMP => Adenosine. AMP + H2O <=> Adenosine + Orthophosphate (R00183, EC 3.1.3.5). Catalysed by 5'-nucleotidase: J9309_11910; 5'/3'-nucleotidase: surE.
- Inosine <=> Hypoxanthine. Inosine + Orthophosphate <=> Hypoxanthine + alpha-D-Ribose 1-phosphate (R01863, EC 2.4.2.1). Catalysed by purine-nucleoside phosphorylase: J9309_13360.
- D-Ribose 5-phosphate => 5-Phospho-alpha-D-ribose 1-diphosphate. ATP + D-Ribose 5-phosphate <=> AMP + 5-Phospho-alpha-D-ribose 1-diphosphate (R01049, EC 2.7.6.1). Catalysed by ribose-phosphate pyrophosphokinase: J9309_05565.
- 1-(5'-Phosphoribosyl)-5-amino-4-imidazolecarboxamide <=> 5-Amino-4-imidazolecarboxyamide. 1-(5'-Phosphoribosyl)-5-amino-4-imidazolecarboxamide + Diphosphate <=> 5-Amino-4-imidazolecarboxyamide + 5-Phospho-alpha-D-ribose 1-diphosphate (R04378, EC 2.4.2.7). Catalysed by adenine phosphoribosyltransferase: J9309_13575.
- Hypoxanthine => IMP. IMP + Diphosphate <=> Hypoxanthine + 5-Phospho-alpha-D-ribose 1-diphosphate (R01132, EC 2.4.2.8). Catalysed by hypoxanthine phosphoribosyltransferase: hpt (J9309_02170).
- Adenine <=> Deoxyadenosine. Deoxyadenosine + Orthophosphate <=> Adenine + 2-Deoxy-D-ribose 1-phosphate (R02557, EC 2.4.2.1). Catalysed by purine-nucleoside phosphorylase: J9309_13360.
- Deoxyadenosine => dAMP. ATP + Deoxyadenosine <=> ADP + dAMP (R02089, EC 2.7.1.76). Catalysed by deoxyadenosine/deoxycytidine kinase: J9309_13070.
- dAMP <=> dADP. ATP + dAMP <=> ADP + dADP (R01547, EC 2.7.4.3). Catalysed by adenylate kinase: J9309_02165.
- dAMP <=> Deoxyadenosine. dAMP + H2O <=> Deoxyadenosine + Orthophosphate (R02088, EC 3.1.3.5). Catalysed by 5'-nucleotidase: J9309_11910; 5'/3'-nucleotidase: surE.
- Deoxyinosine <=> Hypoxanthine. Deoxyinosine + Orthophosphate <=> Hypoxanthine + 2-Deoxy-D-ribose 1-phosphate (R02748, EC 2.4.2.1). Catalysed by purine-nucleoside phosphorylase: J9309_13360.
- AMP <=> Adenine. AMP + Diphosphate <=> Adenine + 5-Phospho-alpha-D-ribose 1-diphosphate (R00190, EC 2.4.2.7). Catalysed by adenine phosphoribosyltransferase: J9309_13575.
- Adenosine <=> Adenine. Adenosine + Orthophosphate <=> Adenine + alpha-D-Ribose 1-phosphate (R01561, EC 2.4.2.1). Catalysed by purine-nucleoside phosphorylase: J9309_13360.
- Xanthine => Xanthosine 5'-phosphate. Xanthosine 5'-phosphate + Diphosphate <=> Xanthine + 5-Phospho-alpha-D-ribose 1-diphosphate (R02142, EC 2.4.2.22, 2.4.2.8). Catalysed by hypoxanthine phosphoribosyltransferase: hpt; xanthine phosphoribosyltransferase: xpt (J9309_00575).
- Xanthosine 5'-phosphate => Xanthosine. Xanthosine 5'-phosphate + H2O <=> Xanthosine + Orthophosphate (R02719, EC 3.1.3.5). Catalysed by 5'-nucleotidase: J9309_11910; 5'/3'-nucleotidase: surE.
- Xanthosine <=> Xanthine. Xanthosine + Orthophosphate <=> Xanthine + alpha-D-Ribose 1-phosphate (R02297, EC 2.4.2.1). Catalysed by purine-nucleoside phosphorylase: J9309_13360.
- Guanine => GMP. GMP + Diphosphate <=> Guanine + 5-Phospho-alpha-D-ribose 1-diphosphate (R01229, EC 2.4.2.22, 2.4.2.8). Catalysed by hypoxanthine phosphoribosyltransferase: hpt; xanthine phosphoribosyltransferase: xpt.
- dGTP => dGMP. dGTP + H2O <=> dGMP + Diphosphate (R01855, EC 3.6.1.-). Catalysed by XTP/dITP diphosphohydrolase: rdgB (J9309_01040).
- dGMP <=> Deoxyguanosine. dGMP + H2O <=> Deoxyguanosine + Orthophosphate (R01968, EC 3.1.3.5). Catalysed by 5'-nucleotidase: J9309_11910; 5'/3'-nucleotidase: surE.
- dGMP <=> dGDP. ATP + dGMP <=> ADP + dGDP (R02090, EC 2.7.4.8). Catalysed by guanylate kinase: gmk.
- N6-Succino-2-amino-2'-deoxyadenylate => dZMP. N6-Succino-2-amino-2'-deoxyadenylate <=> dZMP + Fumarate (R12851, EC 4.3.2.2). Catalysed by adenylosuccinate lyase: J9309_10080.
- dZMP => dZDP. dZMP + ATP <=> dZDP + ADP (R12852, EC 2.7.4.8). Catalysed by guanylate kinase: gmk.
- dZDP => dZTP. dZDP + ATP <=> dZTP + ADP (R12853, EC 2.7.4.6). Catalysed by nucleoside-diphosphate kinase: J9309_06535.
- Deoxyguanosine <=> Guanine. Deoxyguanosine + Orthophosphate <=> Guanine + 2-Deoxy-D-ribose 1-phosphate (R01969, EC 2.4.2.1). Catalysed by purine-nucleoside phosphorylase: J9309_13360.
- dGTP => Deoxyguanosine. dGTP + H2O <=> Deoxyguanosine + Triphosphate (R01856, EC 3.1.5.1). Catalysed by dGTPase: dgt (J9309_01350).
- GTP => Guanosine 3'-diphosphate 5'-triphosphate. ATP + GTP <=> AMP + Guanosine 3'-diphosphate 5'-triphosphate (R00429, EC 2.7.6.5). Catalysed by GTP diphosphokinase / guanosine-3',5'-bis(diphosphate) 3'-diphosphatase: J9309_11670.
- Guanosine 3'-diphosphate 5'-triphosphate <=> Guanosine 3',5'-bis(diphosphate). Guanosine 3'-diphosphate 5'-triphosphate + H2O <=> Guanosine 3',5'-bis(diphosphate) + Orthophosphate (R03409, EC 3.6.1.11, 3.6.1.40). Catalysed by exopolyphosphatase / guanosine-5'-triphosphate,3'-diphosphate pyrophosphatase: J9309_09265.
- Guanosine 3',5'-bis(diphosphate) <=> GDP. Guanosine 3',5'-bis(diphosphate) + H2O <=> GDP + Diphosphate (R00336, EC 3.1.7.2). Catalysed by GTP diphosphokinase / guanosine-3',5'-bis(diphosphate) 3'-diphosphatase: J9309_11670.
- IDP <=> ITP. ATP + IDP <=> ADP + ITP (R00722, EC 2.7.4.6). Catalysed by nucleoside-diphosphate kinase: J9309_06535.
- ITP => IMP. ITP + H2O <=> IMP + Diphosphate (R00720, EC 3.6.1.66). Catalysed by XTP/dITP diphosphohydrolase: rdgB.
- alpha-D-Ribose 1-phosphate <=> D-Ribose 5-phosphate (R01057, EC 5.4.2.2). Catalysed by phosphoglucomutase: J9309_07225.
- XTP => Xanthosine 5'-phosphate. XTP + H2O <=> Xanthosine 5'-phosphate + Diphosphate (R02720, EC 3.6.1.66). Catalysed by XTP/dITP diphosphohydrolase: rdgB.
- dIDP <=> dITP. ATP + dIDP <=> ADP + dITP (R03530, EC 2.7.4.6). Catalysed by nucleoside-diphosphate kinase: J9309_06535.
- dITP => 2'-Deoxyinosine 5'-phosphate. dITP + H2O <=> 2'-Deoxyinosine 5'-phosphate + Diphosphate (R03531, EC 3.6.1.66). Catalysed by XTP/dITP diphosphohydrolase: rdgB.
- 3'-AMP => Adenosine. 3'-AMP + H2O <=> Adenosine + Orthophosphate (R01562, EC 3.1.3.6). Catalysed by 5'/3'-nucleotidase: surE.
- Guanosine 3'-phosphate => Guanosine. Guanosine 3'-phosphate + H2O <=> Guanosine + Orthophosphate (R02148, EC 3.1.3.6). Catalysed by 5'/3'-nucleotidase: surE.

[Modules complete in this genome]
- De novo purine biosynthesis, PRPP + glutamine => IMP (M00048)
- Adenine ribonucleotide biosynthesis, IMP => ADP,ATP (M00049)
- Guanine ribonucleotide biosynthesis, IMP => GDP,GTP (M00050)
- Deoxyribonucleotide biosynthesis, ADP/GDP/CDP/UDP => dATP/dGTP/dCTP/dUTP (M00053)
- PRPP biosynthesis, ribose-5P => PRPP (M00005)
